Pathway: Propanoate metabolism - Allofrancisella frigidaquae
KEGG pathway afri00640
Organism: Allofrancisella frigidaquae (Prokaryotes > Bacteria > other Gammaproteobacteria > Allofrancisella)
The steps and any description are KEGG's general ones. This genome's genes are matched to them by orthology.
Class: Metabolism > Carbohydrate metabolism

Reactions:
  Propanoyl-CoA <=> Propionyladenylate. Propionyladenylate + CoA <=> AMP + Propanoyl-CoA (R00926, EC 6.2.1.1). Catalysed by acetyl-CoA synthetase: acs (E3E15_04580).
  Propionyladenylate <=> Propanoate. ATP + Propanoate <=> Diphosphate + Propionyladenylate (R01354, EC 6.2.1.1). Catalysed by acetyl-CoA synthetase: acs.
  Propanoyl phosphate <=> Propanoyl-CoA. Propanoyl-CoA + Orthophosphate <=> Propanoyl phosphate + CoA (R00921, EC 2.3.1.8). Catalysed by phosphate acetyltransferase: E3E15_07240.
  Enzyme N6-(dihydrolipoyl)lysine => Enzyme N6-(lipoyl)lysine. Enzyme N6-(dihydrolipoyl)lysine + NAD+ <=> Enzyme N6-(lipoyl)lysine + NADH + H+ (R07618, EC 1.8.1.4). Catalysed by dihydrolipoyl dehydrogenase: lpdA (E3E15_01375).
  Propanoate <=> Propanoyl phosphate. ATP + Propanoate <=> ADP + Propanoyl phosphate (R01353, EC 2.7.2.1). Catalysed by acetate kinase: E3E15_07235.
  Acetyl-CoA => Malonyl-CoA. ATP + Acetyl-CoA + HCO3- <=> ADP + Orthophosphate + Malonyl-CoA (R00742, EC 6.4.1.2). Catalysed by acetyl-CoA carboxylase, biotin carboxylase subunit: accC (E3E15_05250); acetyl-CoA carboxylase carboxyl transferase subunit alpha: E3E15_01255; acetyl-CoA carboxylase carboxyl transferase subunit beta: E3E15_06810; acetyl-CoA carboxylase biotin carboxyl carrier protein: E3E15_05245.
  Succinate <=> Succinyl-CoA. ATP + Succinate + CoA <=> ADP + Orthophosphate + Succinyl-CoA (R00405, EC 6.2.1.5). Catalysed by succinyl-CoA synthetase alpha subunit: sucD (E3E15_05160); succinyl-CoA synthetase beta subunit: sucC (E3E15_05165).

Compounds on the reference map, across all species:
Acetyl-CoA; Succinate; Thiamin diphosphate; Malonyl-CoA; Succinyl-CoA; beta-Alanine; Propanoyl-CoA; 2-Oxobutanoate; Glycerone phosphate; Propanoate; (S)-Lactate; 3-Oxopropanoate; (S)-Lactaldehyde; Propanal; Acrylic acid; Methylglyoxal; Propane-1,2-diol; (S)-Methylmalonyl-CoA; Propynoate; Lactoyl-CoA; Propenoyl-CoA; 3-Hydroxypropanoate; (R)-Methylmalonyl-CoA; Methylmalonate; 2-Methylcitrate; beta-Alanyl-CoA; Propanoyl phosphate; (Z)-But-2-ene-1,2,3-tricarboxylate; (2S,3R)-3-Hydroxybutane-1,2,3-tricarboxylate; Hydroxyacetone; 3-Hydroxypropionyl-CoA; Propane-1-ol; Propionyladenylate; 2-Hydroxybutanoic acid; 3-Oxopropionyl-CoA; (S)-Methylmalonate semialdehyde; Enzyme N6-(lipoyl)lysine; Enzyme N6-(dihydrolipoyl)lysine; 2-(alpha-Hydroxypropyl)thiamine diphosphate; Enzyme N6-(S-propyldihydrolipoyl)lysine; 2-Methyl-trans-aconitate

Related pathways:
  Glycolysis / Gluconeogenesis; Citrate cycle (TCA cycle); Glycine, serine and threonine metabolism; Cysteine and methionine metabolism; Valine, leucine and isoleucine degradation; Pyruvate metabolism; Pantothenate and CoA biosynthesis
